MapMan bin: Lipid metabolism > glycerolipid biosynthesis > phosphatidylserine > base-exchange pathway > base-exchange-type phosphatidylserine synthase
Species: Aquilegia oxysepala
Database: MapMan bin assignment (PLAZA 5.0)
Identifier: 5.2.6.1.1
Parent bin: Lipid metabolism > glycerolipid biosynthesis > phosphatidylserine > base-exchange pathway

Genes assigned to this bin (5):
Aqoxy5G03879, Aqoxy6G00508, Aqoxy6G00509, Aqoxy7G02147, Aqoxy7G02189
